A0A8I6AAU0
Organism: Rattus norvegicus (translated from human by orthology)
Evidence: text mining, prediction, high-throughput screens or automatic expansion of pathway diagrams; not curated as such by hand
Identifier: A0A8I6AAU0

Text-mined or predicted regulation:
Zfp263 regulates transcription of A0A8I6AAU0 [ENCODE-proximal, PAZAR, DoRothEA confidence D; PMID 19887448]
Transcription factors without a cited paper, each regulates transcription of A0A8I6AAU0: Fos, Foxa1, Foxp1, Gata3, Tfap2c [PAZAR, DoRothEA confidence D]